Organism: Falsibacillus pallidus. Proteins placed by automatic annotation (unreviewed entries).

Sub-pathway: adenosylcobalamin from cob(II)yrinate a,c-diamide
Step 2 of 7: corrinoid adenosyltransferase (EC 2.5.1.17). Genes: DFR59_12331 (A0A370G0B5)
  2 cob(II)alamin + reduced [electron-transfer flavoprotein] + 2 ATP = 2 adenosylcob(III)alamin + 2 triphosphate + oxidized [electron-transfer flavoprotein] + 3 H(+) [RHEA:28671]
  2 cob(II)yrinate a,c diamide + reduced [electron-transfer flavoprotein] + 2 ATP = 2 adenosylcob(III)yrinate a,c-diamide + 2 triphosphate + oxidized [electron-transfer flavoprotein] + 3 H(+) [RHEA:11528]

Pathway: adenosylcobalamin biosynthesis (cofactor biosynthesis) in Falsibacillus pallidus.
